AMP biosynthesis via salvage pathway in Elstera litoralis

Class: Purine metabolism. Proteins placed by automatic annotation (unreviewed entries).

Sub-pathway: AMP from ADP
Step 1 of 1: adenylate kinase (EC 2.7.4.3). Genes: adk (VZ95_16925, A0A0F3ISL3)
  AMP + ATP = 2 ADP [RHEA:12973]

Sub-pathway: AMP from adenine
Step 1 of 1: adenine phosphoribosyltransferase (EC 2.4.2.7). Genes: apt (VZ95_13620, A0A0F3IQW6)
  AMP + diphosphate = 5-phospho-alpha-D-ribose 1-diphosphate + adenine [RHEA:16609]
